TSNARE1
Organism: Homo sapiens
Evidence: text mining, prediction, high-throughput screens or automatic expansion of pathway diagrams; not curated as such by hand
Identifier: Q96NA8
Protein name: t-SNARE domain-containing protein 1

Text-mined or predicted regulation:
1. Transcription factors without a cited paper, each regulates transcription of TSNARE1: ASCL1, BHLHE40, CLOCK, ERG, FLI1, HIF1A, HSF1, KDM5B, MNT, NR2F1, NR4A1, REST, SETDB1, STAT3, TFAP2A, TP63, USF1, ZNF143, ZNF592, ZNF750 [ReMap, DoRothEA confidence D]; CEBPA, CTCF, EGR1, ETS1, FOXA1, GATA3, HNF4A, STAT1 [PAZAR, DoRothEA confidence D]; ELF1, GABPA [HOCOMOCO, ReMap, DoRothEA confidence C]; ESR1, TFAP2C, TP53, ZNF263 [PAZAR, ReMap, DoRothEA confidence B]; USF2 [ARACNe-GTEx, ReMap, DoRothEA confidence C]